Protein lipoylation via exogenous pathway in Salmonella enterica subsp. enterica serovar Typhimurium str. 14028S

Class: Protein modification. Proteins placed by automatic annotation (unreviewed entries).

Sub-pathway: protein N(6)-(lipoyl)lysine from lipoate
Step 1 of 2: lipoate--protein ligase (EC 6.3.1.20). Genes: lplA (STM14_5497, A0A0F6BBC2)
  L-lysyl-[lipoyl-carrier protein] + (R)-lipoate + ATP = N(6)-[(R)-lipoyl]-L-lysyl-[lipoyl-carrier protein] + AMP + diphosphate + H(+) [RHEA:49288]
